# Porphyrin metabolism - Rhizobium bangladeshense
KEGG pathway rban00860
Organism: Rhizobium bangladeshense (Prokaryotes > Bacteria > Alphaproteobacteria > Rhizobium)
Derived from the reference map by orthology, which does not show that the pathway is active here.
Only part of this genome's gene assignments is listed here.
Class: Metabolism > Metabolism of cofactors and vitamins

[Cobalamin biosynthesis, aerobic, uroporphyrinogen III => precorrin 2 => cobyrinate a,c-diamide (module M00925, complete in this genome)]
(1) Uroporphyrinogen III => Precorrin 2. 2 S-Adenosyl-L-methionine + Uroporphyrinogen III <=> 2 S-Adenosyl-L-homocysteine + Precorrin 2 (R03194, EC 2.1.1.107). Catalysed by uroporphyrin-III C-methyltransferase / precorrin-2 dehydrogenase / sirohydrochlorin ferrochelatase: cobA (J2J98_10125); uroporphyrin-III C-methyltransferase: cobA (J2J98_12445).
(2) Precorrin 2 => Precorrin 3A. S-Adenosyl-L-methionine + Precorrin 2 <=> S-Adenosyl-L-homocysteine + Precorrin 3A + H+ (R03948, EC 2.1.1.130). Catalysed by precorrin-2/cobalt-factor-2 C20-methyltransferase: J2J98_26050.
(3) Precorrin 3A => Precorrin 3B. Precorrin 3A + Oxygen + NADH + H+ <=> Precorrin 3B + NAD+ + H2O (R05217, EC 1.14.13.83). Catalysed by precorrin-3B synthase: cobG (J2J98_26060).
(4) Precorrin 3B => Precorrin 4. S-Adenosyl-L-methionine + Precorrin 3B <=> S-Adenosyl-L-homocysteine + Precorrin 4 (R05180, EC 2.1.1.131). Catalysed by precorrin-3B C17-methyltransferase / cobalt-factor III methyltransferase: J2J98_26045.
(5) Precorrin 4 => Precorrin 5. S-Adenosyl-L-methionine + Precorrin 4 <=> S-Adenosyl-L-homocysteine + Precorrin 5 (R05181, EC 2.1.1.133). Catalysed by precorrin-4/cobalt-precorrin-4 C11-methyltransferase: cobM (J2J98_26030).
(6) Precorrin 5 => Precorrin 6X. Precorrin 6X + Acetate + S-Adenosyl-L-homocysteine <=> Precorrin 5 + S-Adenosyl-L-methionine + H2O (R05219, EC 2.1.1.152). Catalysed by precorrin-6A synthase: J2J98_26065.
(7) Precorrin 6X => Precorrin 6Y. Precorrin 6Y + NADP+ <=> Precorrin 6X + NADPH + H+ (R05150, EC 1.3.1.54). Catalysed by precorrin-6A/cobalt-precorrin-6A reductase: J2J98_26040.
(8) Precorrin 6Y => Precorrin 8X. 2 S-Adenosyl-L-methionine + Precorrin 6Y <=> 2 S-Adenosyl-L-homocysteine + Precorrin 8X + CO2 (R05149, EC 2.1.1.132). Catalysed by precorrin-6B C5,15-methyltransferase / cobalt-precorrin-6B C5,C15-methyltransferase: J2J98_26035.
(9) Precorrin 8X <=> Hydrogenobyrinate (R05177, EC 5.4.99.61). Catalysed by precorrin-8X/cobalt-precorrin-8 methylmutase: J2J98_26055.
(10) Hydrogenobyrinate => Hydrogenobyrinate a,c diamide. Hydrogenobyrinate + 2 L-Glutamine + 2 ATP + 2 H2O <=> Hydrogenobyrinate a,c diamide + 2 Orthophosphate + 2 L-Glutamate + 2 ADP (R05224, EC 6.3.5.9). Catalysed by cobyrinic acid a,c-diamide synthase: J2J98_12440.
(11) Hydrogenobyrinate a,c diamide => Cob(II)yrinate a,c diamide. Hydrogenobyrinate a,c diamide + Cobalt ion + ATP + H2O <=> Cob(II)yrinate a,c diamide + Orthophosphate + ADP + H+ (R05227, EC 6.6.1.2). Catalysed by cobaltochelatase CobN: cobN (J2J98_12480); cobaltochelatase CobS: cobS (J2J98_19420); cobaltochelatase CobT: cobT (J2J98_19415).

[Cobalamin biosynthesis, anaerobic, uroporphyrinogen III => sirohydrochlorin => cobyrinate a,c-diamide (module M00924, partly present)]
(1) Uroporphyrinogen III => Precorrin 2. Reaction R03194 (cobA), as in step 1 of module M00925.
(2) Precorrin 2 => Sirohydrochlorin. Precorrin 2 + NAD+ <=> Sirohydrochlorin + NADH + H+ (R03947, EC 1.3.1.76). Catalysed by uroporphyrin-III C-methyltransferase / precorrin-2 dehydrogenase / sirohydrochlorin ferrochelatase: cobA.
(3) Sirohydrochlorin => Cobalt-sirohydrochlorin. Reaction R05807.
(4) Cobalt-sirohydrochlorin => Cobalt-factor III. Cobalt-sirohydrochlorin + S-Adenosyl-L-methionine <=> Cobalt-factor III + S-Adenosyl-L-homocysteine (R05808, EC 2.1.1.151). Catalysed by precorrin-2/cobalt-factor-2 C20-methyltransferase: J2J98_26050.
(5) Cobalt-factor III => Cobalt-precorrin 4. S-Adenosyl-L-methionine + Cobalt-factor III + Reduced acceptor <=> S-Adenosyl-L-homocysteine + Cobalt-precorrin 4 + Acceptor (R11580, EC 2.1.1.272). Catalysed by precorrin-3B C17-methyltransferase / cobalt-factor III methyltransferase: J2J98_26045.
(6) Cobalt-precorrin 4 => Cobalt-precorrin 5A. Cobalt-precorrin 4 + S-Adenosyl-L-methionine <=> Cobalt-precorrin 5A + S-Adenosyl-L-homocysteine (R05810, EC 2.1.1.271). Catalysed by precorrin-4/cobalt-precorrin-4 C11-methyltransferase: cobM.
(7) Cobalt-precorrin 5A => Cobalt-precorrin 5B. Cobalt-precorrin 5A + H2O <=> Cobalt-precorrin 5B + Acetaldehyde (R07772, EC 3.7.1.12). Catalysed by cobalt-precorrin 5A hydrolase: J2J98_12455.
(8) Cobalt-precorrin 5B => Cobalt-precorrin 6. Reaction R07773.
(9) Cobalt-precorrin 6 => Cobalt-dihydro-precorrin 6. Cobalt-precorrin 6 + NADH + H+ <=> Cobalt-dihydro-precorrin 6 + NAD+ (R05812, EC 1.3.1.106). Catalysed by precorrin-6A/cobalt-precorrin-6A reductase: J2J98_26040.
(10) Cobalt-dihydro-precorrin 6 => Cobalt-precorrin 7. Cobalt-dihydro-precorrin 6 + S-Adenosyl-L-methionine <=> Cobalt-precorrin 7 + S-Adenosyl-L-homocysteine + CO2 (R07774, EC 2.1.1.196). Catalysed by precorrin-6B C5,15-methyltransferase / cobalt-precorrin-6B C5,C15-methyltransferase: J2J98_26035.
(11) Cobalt-precorrin 7 => Cobalt-precorrin 8. Cobalt-precorrin 7 + S-Adenosyl-L-methionine <=> Cobalt-precorrin 8 + S-Adenosyl-L-homocysteine (R07775, EC 2.1.1.289). Catalysed by precorrin-6B C5,15-methyltransferase / cobalt-precorrin-6B C5,C15-methyltransferase: J2J98_26035.
(12) Cobalt-precorrin 8 <=> Cobyrinate (R05814, EC 5.4.99.60). Catalysed by precorrin-8X/cobalt-precorrin-8 methylmutase: J2J98_26055.
(13) Cobyrinate => Cob(II)yrinate a,c diamide. Cobyrinate + 2 L-Glutamine + 2 ATP + 2 H2O <=> Cob(II)yrinate a,c diamide + 2 L-Glutamate + 2 ADP + 2 Orthophosphate (R05815, EC 6.3.5.11). Catalysed by cobyrinic acid a,c-diamide synthase: J2J98_12440.

[Heme biosynthesis, plants and bacteria, glutamate => heme (module M00121, partly present)]
(1) L-Glutamate => L-Glutamyl-tRNA(Glu). tRNA(Glu) + L-Glutamate + ATP <=> L-Glutamyl-tRNA(Glu) + Diphosphate + AMP (R05578, EC 6.1.1.17). Catalysed by glutamyl-tRNA synthetase: J2J98_18615.
(2) L-Glutamyl-tRNA(Glu) => (S)-4-Amino-5-oxopentanoate. Reaction R04109.
(3) (S)-4-Amino-5-oxopentanoate => 5-Aminolevulinate. 5-Aminolevulinate <=> (S)-4-Amino-5-oxopentanoate (R02272, EC 5.4.3.8). Catalysed by glutamate-1-semialdehyde 2,1-aminomutase: J2J98_26380.
(4) 5-Aminolevulinate => Porphobilinogen. 2 5-Aminolevulinate <=> Porphobilinogen + 2 H2O (R00036, EC 4.2.1.24). Catalysed by porphobilinogen synthase: hemB (J2J98_07500).
(5) Porphobilinogen => Hydroxymethylbilane. 4 Porphobilinogen + H2O <=> Hydroxymethylbilane + 4 Ammonia (R00084, EC 2.5.1.61). Catalysed by hydroxymethylbilane synthase: hemC (J2J98_19875).
(6) Hydroxymethylbilane => Uroporphyrinogen III. Hydroxymethylbilane <=> Uroporphyrinogen III + H2O (R03165, EC 4.2.1.75). Catalysed by uroporphyrinogen-III synthase: J2J98_19880.
(7) Uroporphyrinogen III => Coproporphyrinogen III. Uroporphyrinogen III <=> Coproporphyrinogen III + 4 CO2 (R03197, EC 4.1.1.37). Catalysed by uroporphyrinogen decarboxylase: J2J98_00005.
(8) Coproporphyrinogen III => Protoporphyrinogen IX. Coproporphyrinogen III + Oxygen <=> Protoporphyrinogen IX + 2 CO2 + 2 H2O (R03220, EC 1.3.3.3). Catalysed by coproporphyrinogen III oxidase: hemF (J2J98_15360). Alternatively: Coproporphyrinogen III + 2 S-Adenosyl-L-methionine <=> Protoporphyrinogen IX + 2 CO2 + 2 L-Methionine + 2 5'-Deoxyadenosine (R06895, EC 1.3.98.3). Catalysed by oxygen-independent coproporphyrinogen III oxidase: hemN (J2J98_28660).
(9) Protoporphyrinogen IX => Protoporphyrin. Protoporphyrinogen IX + 3 Acceptor <=> Protoporphyrin + 3 Reduced acceptor (R12605, EC 1.3.99.-). Catalysed by protoporphyrinogen IX oxidase: hemJ (J2J98_20955).
(10) Protoporphyrin => Heme. Protoporphyrin + Fe2+ <=> Heme + 2 H+ (R00310, EC 4.98.1.1). Catalysed by protoporphyrin/coproporphyrin ferrochelatase: J2J98_18090.

[Cobalamin biosynthesis, cobyrinate a,c-diamide => cobalamin (module M00122, partly present)]
(1) Cob(II)yrinate a,c diamide => Adenosyl cobyrinate a,c diamide. 2 ATP + 2 Cob(II)yrinate a,c diamide + [Reduced NADPH---hemoprotein reductase] <=> 2 Triphosphate + 2 Adenosyl cobyrinate a,c diamide + [Oxidized NADPH---hemoprotein reductase] (R12184, EC 2.5.1.17). Catalysed by cob(I)alamin adenosyltransferase: J2J98_19260; cob(I)alamin adenosyltransferase: cobO (J2J98_12475).
(2) Adenosyl cobyrinate a,c diamide => Adenosyl cobyrinate hexaamide. Adenosyl cobyrinate a,c diamide + 4 L-Glutamine + 4 ATP + 4 H2O <=> Adenosyl cobyrinate hexaamide + 4 L-Glutamate + 4 Orthophosphate + 4 ADP (R05225, EC 6.3.5.10). Catalysed by adenosylcobyric acid synthase: J2J98_12505.
(3) Adenosyl cobyrinate hexaamide => Adenosyl cobinamide. ATP + Adenosyl cobyrinate hexaamide + (R)-1-Aminopropan-2-ol <=> ADP + Orthophosphate + Adenosyl cobinamide (R07302, EC 6.3.1.10). Catalysed by adenosylcobinamide-phosphate synthase: J2J98_12430.
(4) Adenosyl cobinamide => Adenosyl cobinamide phosphate. Adenosyl cobinamide + ATP <=> Adenosyl cobinamide phosphate + ADP (R05221, EC 2.7.1.156). Catalysed by adenosylcobinamide kinase / adenosylcobinamide-phosphate guanylyltransferase: cobU (J2J98_12490). Alternatively: Adenosyl cobinamide + GTP <=> Adenosyl cobinamide phosphate + GDP (R06558, EC 2.7.1.156). Catalysed by adenosylcobinamide kinase / adenosylcobinamide-phosphate guanylyltransferase: cobU.
  Alternative to steps 3-4: Adenosyl cobyrinate hexaamide => Adenosyl cobinamide phosphate. Adenosyl cobyrinate hexaamide + D-1-Aminopropan-2-ol O-phosphate + ATP <=> Adenosyl cobinamide phosphate + ADP + Orthophosphate (R06529, EC 6.3.1.10). Catalysed by adenosylcobinamide-phosphate synthase: J2J98_12430.
(5) Adenosyl cobinamide phosphate => Adenosine-GDP-cobinamide. Adenosyl cobinamide phosphate + GTP <=> Adenosine-GDP-cobinamide + Diphosphate (R05222, EC 2.7.7.62). Catalysed by adenosylcobinamide kinase / adenosylcobinamide-phosphate guanylyltransferase: cobU.
(6) New starting compound: Dimethylbenzimidazole => N1-(5-Phospho-alpha-D-ribosyl)-5,6-dimethylbenzimidazole. Nicotinate D-ribonucleotide + Dimethylbenzimidazole <=> Nicotinate + N1-(5-Phospho-alpha-D-ribosyl)-5,6-dimethylbenzimidazole + H+ (R04148, EC 2.4.2.21). Catalysed by nicotinate-nucleotide--dimethylbenzimidazole phosphoribosyltransferase: cobT (J2J98_12240).
(7) N1-(5-Phospho-alpha-D-ribosyl)-5,6-dimethylbenzimidazole => alpha-Ribazole. Reaction R04594.
(8) Adenosine-GDP-cobinamide + alpha-Ribazole => Cobamide coenzyme. Cobamide coenzyme + GMP <=> Adenosine-GDP-cobinamide + alpha-Ribazole (R05223, EC 2.7.8.26). Catalysed by adenosylcobinamide-GDP ribazoletransferase: J2J98_12245.

[Further reactions]
  Coproporphyrin III => Fe-coproporphyrin III. Fe-coproporphyrin III + 2 H+ <=> Coproporphyrin III + Fe2+ (R11329, EC 4.99.1.9). Catalysed by protoporphyrin/coproporphyrin ferrochelatase: J2J98_18090.
  Glycine => 5-Aminolevulinate. Succinyl-CoA + Glycine <=> 5-Aminolevulinate + CoA + CO2 (R00830, EC 2.3.1.37). Catalysed by 5-aminolevulinate synthase: hemA (J2J98_19575), hemA (J2J98_28580).
  Sirohydrochlorin => Siroheme. Siroheme + 2 H+ <=> Fe2+ + Sirohydrochlorin (R02864, EC 4.99.1.4). Catalysed by uroporphyrin-III C-methyltransferase / precorrin-2 dehydrogenase / sirohydrochlorin ferrochelatase: cobA.
  Cob(I)yrinate a,c diamide => Adenosyl cobyrinate a,c diamide. Cob(I)yrinate a,c diamide + ATP <=> Adenosyl cobyrinate a,c diamide + Triphosphate (R05220, EC 2.5.1.17). Catalysed by cob(I)alamin adenosyltransferase: J2J98_19260; cob(I)alamin adenosyltransferase: cobO.
  Uroporphyrinogen I => Coproporphyrinogen I. Uroporphyrinogen I <=> Coproporphyrinogen I + 4 CO2 (R04972, EC 4.1.1.37). Catalysed by uroporphyrinogen decarboxylase: J2J98_00005.
  13(1)-Oxo-magnesium-protoporphyrin IX 13-monomethyl ester => Divinylprotochlorophyllide. 13(1)-Oxo-magnesium-protoporphyrin IX 13-monomethyl ester + S-Adenosyl-L-methionine <=> Divinylprotochlorophyllide + 5'-Deoxyadenosine + L-Methionine (R06270, EC 1.21.98.3). Catalysed by anaerobic magnesium-protoporphyrin IX monomethyl ester cyclase: bchE (J2J98_02090).
  13(1)-Hydroxy-magnesium-protoporphyrin IX 13-monomethyl ester => 13(1)-Oxo-magnesium-protoporphyrin IX 13-monomethyl ester. 13(1)-Hydroxy-magnesium-protoporphyrin IX 13-monomethyl ester + S-Adenosyl-L-methionine <=> 13(1)-Oxo-magnesium-protoporphyrin IX 13-monomethyl ester + 5'-Deoxyadenosine + L-Methionine (R06269, EC 1.21.98.3). Catalysed by anaerobic magnesium-protoporphyrin IX monomethyl ester cyclase: bchE.
  Magnesium protoporphyrin monomethyl ester => 13(1)-Hydroxy-magnesium-protoporphyrin IX 13-monomethyl ester. Magnesium protoporphyrin monomethyl ester + S-Adenosyl-L-methionine + H2O <=> 13(1)-Hydroxy-magnesium-protoporphyrin IX 13-monomethyl ester + 5'-Deoxyadenosine + L-Methionine (R06268, EC 1.21.98.3). Catalysed by anaerobic magnesium-protoporphyrin IX monomethyl ester cyclase: bchE.
  Fe2+ => Fe3+. Oxygen + 4 Fe2+ + 4 H+ <=> 4 Fe3+ + 2 H2O (R00078, EC 1.16.3.1). Catalysed by bacterioferritin: bfr (J2J98_20755).
  Heme => Heme O. Heme + H2O + trans,trans-Farnesyl diphosphate <=> Heme O + Diphosphate (R07411, EC 2.5.1.141). Catalysed by heme o synthase: J2J98_04720.
  Heme O => Heme A. Heme O + H2O + 2 Acceptor <=> Heme A + 2 Reduced acceptor (R07412, EC 1.17.99.9). Catalysed by heme a synthase: J2J98_07775.
  Heme => Biliverdin-IX-delta + Fe2+. Heme + 3 Reduced acceptor + 3 Oxygen <=> Biliverdin-IX-delta + CO + Fe2+ + 3 Acceptor + 3 H2O (R11816, EC 1.14.99.58). Catalysed by heme oxygenase (biliverdin-IX-beta and delta-forming): J2J98_15550.
  Heme => Biliverdin-IX-beta + Fe2+. Heme + 3 Reduced acceptor + 3 Oxygen <=> Biliverdin-IX-beta + CO + Fe2+ + 3 Acceptor + 3 H2O (R11817, EC 1.14.99.58). Catalysed by heme oxygenase (biliverdin-IX-beta and delta-forming): J2J98_15550.
  Cob(I)alamin => Cobamide coenzyme. ATP + Cob(I)alamin <=> Triphosphate + Cobamide coenzyme (R01492, EC 2.5.1.17). Catalysed by cob(I)alamin adenosyltransferase: J2J98_19260; cob(I)alamin adenosyltransferase: cobO.
  Cobinamide => Adenosyl cobinamide. ATP + Cobinamide <=> Triphosphate + Adenosyl cobinamide (R07268, EC 2.5.1.17). Catalysed by cob(I)alamin adenosyltransferase: J2J98_19260; cob(I)alamin adenosyltransferase: cobO.

[Modules complete in this genome]
  Cobalamin biosynthesis, aerobic, uroporphyrinogen III => precorrin 2 => cobyrinate a,c-diamide (M00925)
